Organism: Mycolicibacterium diernhoferi. Proteins placed by automatic annotation (unreviewed entries).

Member: 3-hydroxyacyl-CoA dehydrogenase (EC 1.1.1.35). Genes: CRI78_18180 (A0A1Q4H6C2), CRI78_07425 (A0A1Q4HC57)
  a (3S)-3-hydroxyacyl-CoA + NAD(+) = a 3-oxoacyl-CoA + NADH + H(+) [RHEA:22432]
Other members. Genes: CRI78_18445 (A0A1Q4HBF9)

Pathway: fatty acid beta-oxidation (lipid metabolism) in Mycolicibacterium diernhoferi.
